Cytoskeleton organisation > microtubular network > Kinesin microtubule-based motor protein activities > motor protein (Kinesin-14)
Spirodela polyrhiza, MapMan bin assignment (MapMan store resource 545)

Identifier: 20.1.3.12
Parent bin: Cytoskeleton organisation > microtubular network > Kinesin microtubule-based motor protein activities

Genes assigned to this bin (10):
- spipo0g0060200
- spipo12g0041300
- spipo12g0049800
- spipo1g0108000
- spipo22g0016200
- spipo3g0041600
- spipo4g0014200
- spipo5g0038300
- spipo6g0041900
- spipo7g0011600
